A KEGG organism pathway
Organism: Mus caroli (Ryukyu mouse) (Eukaryotes > Animals > Mammals > Rodents)
The steps and any description are KEGG's general ones. This genome's genes are matched to them by orthology.

## Interactions and regulation (reference wiring, genes placed by orthology)
  Key: -> activation, -| inhibition, => induced expression, =| repressed expression, --- binding, -+- dissociation, ..> indirect effect, -/- lost interaction, ... state change.
  Ins/110286053 [INS] -> Insr
  Insr -> Irs1 group (Irs1, Irs2, Irs4, 110293997 [IRS3])
  Irs1 group -> Pik3ca group (Pik3ca, Pik3cd, Pik3cb, Pik3r3, Pik3r2, Pik3r1)
  Pik3ca group -> Phosphatidylinositol-3,4,5-trisphosphate
  Phosphatidylinositol-3,4,5-trisphosphate -> Akt3/Akt2/Akt1
  Akt3/Akt2/Akt1 -> Adcy1 group (Adcy1, Adcy2, Adcy3, Adcy4, Adcy5, Adcy6, Adcy7, Adcy8, Adcy9)
  Akt3/Akt2/Akt1 -| Foxo1/Foxo3 (phosphorylation)
  Akt3/Akt2/Akt1 -> Mtor/Rptor/Akt1s1 (phosphorylation)
  Akt3/Akt2/Akt1 -> Prkaa2 group (Prkaa2, Prkaa1, Prkab2, Prkab1, Prkag2, Prkag3, Prkag1) (indirect effect)
  Adcy1 group -> 3',5'-Cyclic AMP
  3',5'-Cyclic AMP -> Prkacb/Prkaca
  Prkacb/Prkaca -| Foxo1/Foxo3 (phosphorylation)
  Foxo1/Foxo3 => Sod2/110308233 [SOD2]; Cat; Atg5
  Prkaa2 group -| Mtor/Rptor/Akt1s1
  Mtor/Rptor/Akt1s1 -> Rps6kb2/Rps6kb1 (phosphorylation)
  Igf1 -> Igf1r
  Igf1r -> Hras/Kras/Nras
  Hras/Kras/Nras -> Pik3ca group
  Ins/Igf1/110286053 [INS] -> Igf1r
  Igf1r -> Irs1; Pik3ca group
  Irs1 -> Pik3ca group
  Akt3/Akt2/Akt1 -| Foxo3 (phosphorylation)
  Akt3/Akt2/Akt1 -> Mtor/Rptor (phosphorylation)
  Foxo3 => Sod2/Sod1/110308233 [SOD2]; Hspa1l group (Hspa1l, Cryab, 110301384 [HSPA1_6_8], 110312581 [HSPA1_6_8], 110312667 [HSPA1_6_8])
  Mtor/Rptor -> Rps6kb2/Rps6kb1 (phosphorylation)
  Mtor/Rptor -| Eif4ebp2
  Eif4ebp2 => Sod2/Sod1/110308233 [SOD2]; Hspa1l group
  Sirt1 -> Foxo1/Foxo3
  Prkaa2 group -| Mtor/Rptor
  Hdac1/Hdac2 -| Sirt1 (indirect effect)
  Insr -> Irs1; Pik3ca/Pik3cd/Pik3cb
  Irs1 -> Pik3ca/Pik3cd/Pik3cb
  Pik3ca/Pik3cd/Pik3cb -> Phosphatidylinositol-3,4,5-trisphosphate
  Rps6kb2/Rps6kb1 -| Foxa2
  Foxa2 => Sod2/110308233 [SOD2]; Cat
  Foxo3 => Sod2/110308233 [SOD2]; Cat
  Sirt1 -> Foxo3

## Genes
  Pik3ca (110290798): phosphatidylinositol 4,5-bisphosphate 3-kinase catalytic subunit alpha isoform [K00922; EC 2.7.1.153]
  Pik3cd (110292183): phosphatidylinositol 4,5-bisphosphate 3-kinase catalytic subunit delta isoform isoform X1 [K00922; EC 2.7.1.153]
  Pik3cb (110301355): phosphatidylinositol 4,5-bisphosphate 3-kinase catalytic subunit beta isoform [K00922; EC 2.7.1.153]
  Pik3r3 (110292624): phosphatidylinositol 3-kinase regulatory subunit gamma [K02649]
  Pik3r2 (110299855): phosphatidylinositol 3-kinase regulatory subunit beta isoform X1 [K02649]
  Pik3r1 (110308009): phosphatidylinositol 3-kinase regulatory subunit alpha isoform X1 [K02649]
  Hras (110297313): GTPase HRas isoform X2 [K02833]
  110301384: heat shock cognate 71 kDa protein [K03283]
  110312581: heat shock 70 kDa protein 1A-like [K03283]
  Hspa1l (110312589): heat shock 70 kDa protein 1-like [K03283]
  110312667: heat shock 70 kDa protein 1A [K03283]
  Clpb (110297864): ATP-dependent Clp protease ATP-binding subunit ClpB [K03695]
  Cat (110310587): catalase [K03781; EC 1.11.1.6]
  Prkacb (110290795): cAMP-dependent protein kinase catalytic subunit beta isoform X2 [K04345; EC 2.7.11.11]
  Prkaca (110300173): cAMP-dependent protein kinase catalytic subunit alpha isoform X1 [K04345; EC 2.7.11.11]
  Akt3 (110294471): RAC-gamma serine/threonine-protein kinase isoform X1 [K04456; EC 2.7.11.1]
  Akt2 (110297609): RAC-beta serine/threonine-protein kinase [K04456; EC 2.7.11.1]
  Akt1 (110307022): RAC-alpha serine/threonine-protein kinase isoform X1 [K04456; EC 2.7.11.1]
  110286053: insulin [K04526]
  Ins (110299132): insulin [K04526]
  Insr (110300622): insulin receptor isoform X1 [K04527; EC 2.7.10.1]
  Sod2 (110283904): superoxide dismutase, Fe-Mn family [K04564; EC 1.15.1.1]
  110308233: superoxide dismutase, Fe-Mn family [K04564; EC 1.15.1.1]
  Sod1 (110311957): superoxide dismutase, Cu-Zn family [K04565; EC 1.15.1.1]
  Rps6kb2 (110285417): ribosomal protein S6 kinase beta-2 isoform X1 [K04688; EC 2.7.11.1]
  Rps6kb1 (110304919): ribosomal protein S6 kinase beta-1 isoform X1 [K04688; EC 2.7.11.1]
  Igf1r (110297825): insulin-like growth factor 1 receptor isoform X2 [K05087; EC 2.7.10.1]
  Igf1 (110304009): insulin-like growth factor I isoform X1 [K05459]
  Hdac1 (110292292): histone deacetylase 1 isoform X1 [K06067; EC 3.5.1.98]
  Hdac2 (110302836): histone deacetylase 2 [K06067; EC 3.5.1.98]
  Irs2 (110300614): insulin receptor substrate 2 [K07187]
  Prkaa2 (110292593): 5'-AMP-activated protein kinase catalytic subunit alpha-2 isoform X1 [K07198; EC 2.7.11.31]
  Prkaa1 (110310318): 5'-AMP-activated protein kinase catalytic subunit alpha-1 isoform X1 [K07198; EC 2.7.11.31]
  Prkab2 (110290879): 5'-AMP-activated protein kinase subunit beta-2 isoform X1 [K07199]
  Prkab1 (110295068): 5'-AMP-activated protein kinase subunit beta-1 [K07199]
  Prkag2 (110293866): 5'-AMP-activated protein kinase subunit gamma-2 isoform X1 [K07200]
  Prkag3 (110297812): 5'-AMP-activated protein kinase subunit gamma-3 [K07200]
  Prkag1 (110310242): 5'-AMP-activated protein kinase subunit gamma-1 [K07200]
  Foxo1 (110291168): forkhead box protein O1 [K07201]
  Mtor (110292680): serine/threonine-protein kinase mTOR [K07203; EC 2.7.11.1]
  Rptor (110304213): regulatory-associated protein of mTOR [K07204]
  Kras (110296194): GTPase KRas isoform X1 [K07827]
  Nras (110290873): GTPase NRas [K07828]
  Foxa2 (110284192): hepatocyte nuclear factor 3-beta isoform X1 [K08035]
  Adcy1 (110305998): adenylate cyclase type 1 [K08041; EC 4.6.1.1]
  Adcy2 (110307661): adenylate cyclase type 2 [K08042; EC 4.6.1.1]
  Adcy3 (110306494): adenylate cyclase type 3 isoform X2 [K08043; EC 4.6.1.1]
  Adcy4 (110309267): adenylate cyclase type 4 [K08044; EC 4.6.1.1]
  Adcy5 (110311373): adenylate cyclase type 5 [K08045; EC 4.6.1.1]
  Adcy6 (110310126): adenylate cyclase type 6 isoform X5 [K08046; EC 4.6.1.1]
  Adcy7 (110299719): adenylate cyclase type 7 isoform X1 [K08047; EC 4.6.1.1]
  Adcy8 (110310371): adenylate cyclase type 8 isoform X1 [K08048; EC 4.6.1.1]
  Adcy9 (110311555): adenylate cyclase type 9 isoform X2 [K08049; EC 4.6.1.1]
  Atg5 (110303124): autophagy protein 5 isoform X1 [K08339]
  Foxo3 (110302833): forkhead box protein O3 [K09408]
  Cryab (110301096): alpha-crystallin B chain isoform X1 [K09542]
  Sirt1 (110303892): NAD-dependent protein deacetylase sirtuin-1 isoform X1 [K11411; EC 2.3.1.286]
  Irs1 (110292727): insulin receptor substrate 1 [K16172]
  Akt1s1 (110299208): proline-rich AKT1 substrate 1 isoform X1 [K16184]
  110293997: insulin receptor substrate 3 [K17445]
  Irs4 (110287491): insulin receptor substrate 4 [K17446]
  Eif4ebp2 (110303002): eukaryotic translation initiation factor 4E binding protein 2 [K18644]

Name of this pathway: Longevity regulating pathway - multiple species - Mus caroli (Ryukyu mouse)
KEGG pathway mcal04213
Class: Organismal Systems > Aging
